A KEGG organism pathway
Organism: Thermosulfurimonas marina (Prokaryotes > Bacteria > Thermodesulfobacteriota > Thermosulfurimonas)
The steps and any description are KEGG's general ones. This genome's genes are matched to them by orthology.

Genes:
- FVE67_03945: TolC family protein [K12340]
- FVE67_06805: TolC family protein [K12340]
- FVE67_01905: prepilin-type N-terminal cleavage/methylation domain-containing protein [K02459]
- secD (FVE67_00515): protein translocase subunit SecD [K12257]
- secE (FVE67_03010): preprotein translocase subunit SecE [K03073]
- secG (FVE67_00195): preprotein translocase subunit SecG [K03075]
- secY (FVE67_02430): preprotein translocase subunit SecY [K03076]
- yajC (FVE67_01570): preprotein translocase subunit YajC [K03210]
- yidC (FVE67_03205): membrane protein insertase YidC [K03217]
- secA (FVE67_05815): preprotein translocase subunit SecA [K03070; EC 7.4.2.8]
- ftsY (FVE67_04140): signal recognition particle-docking protein FtsY [K03110]
- FVE67_01975: signal recognition particle protein [K03106; EC 3.6.5.4]
- FVE67_07925: twin-arginine translocase TatA/TatE family subunit [K03116]
- FVE67_08885: twin-arginine translocase TatA/TatE family subunit [K03116]
- tatC (FVE67_07930): twin-arginine translocase subunit TatC [K03118]
- FVE67_08660: preprotein translocase subunit TatC [K03118]
- tatC (FVE67_08815): twin-arginine translocase subunit TatC [K03118]

The pathway described above: Bacterial secretion system - Thermosulfurimonas marina
KEGG pathway tmai03070
Class: Environmental Information Processing > Membrane transport

Gram-negative bacteria secrete a wide range of proteins whose functions include biogenesis of organelles, such as pilli and flagella, nutrient acquisition, virulence, and efflux of drugs and other toxins. Six distinct secretion systems have been shown to mediate protein export through the inner and outer membranes of Gram-negative bacteria. These pathways are highly conserved throughout the Gram-negative bacterial species. In Gram-positive bacteria, secreted proteins are commonly translocated across the single membrane by the Sec pathway or the two-arginine (Tat) pathway.
